Organism: Sorghum bicolor
Source: MapMan bin assignment (PLAZA 5.0)

Terpenoids (108):
LOC110434011, LOC8062668, LOC8072161, LOC8072432, LOC8080877, LOC8069660, LOC8065973, LOC8081467, LOC8063654, LOC8059949, LOC8071947, LOC8080876, LOC8060428, LOC8073228, LOC110431022, LOC8063547, LOC8080793, LOC8067092, Sobic.002G142300, LOC8055312, LOC8077659, LOC8085232, LOC110433457, LOC8070253, LOC8062447,
LOC8076542, LOC8085070, LOC110429871, LOC8058355, LOC8070720, LOC8077239, LOC8054742, LOC8070050, LOC8083449, LOC110436123, LOC8074270, LOC8067303, LOC8085230, Sobic.010G254000, Sobic.003G368600, LOC8060013, LOC8085234, LOC8055258, LOC110434687, LOC8085202, LOC110436156, LOC8076034, LOC8076958, Sobic.010G253500, LOC8085003,
LOC110437679, LOC8072983, LOC110434442, LOC110431943, LOC8071789, LOC8079086, LOC8084393, LOC110436943, LOC8081578, LOC8078415, LOC8078841, LOC8081719, LOC8057903, LOC8064523, LOC8068660, LOC8076123, Sobic.006G010301, LOC8061131, LOC8067302, LOC8058776, LOC8069658, LOC8071920, LOC8080492, LOC8085126, LOC8080590,
LOC8056854, LOC8071921, Sobic.002G065600, LOC110433071, Sobic.001G369200, LOC8083094, LOC8063650, LOC8068071, LOC110434455, LOC8077981, LOC8075651, LOC8078213, LOC8057865, LOC8076053, LOC8061092, Sobic.005G109500, LOC8076547, LOC8071527, LOC8076783, LOC8071375, LOC8079244, LOC8064550, LOC8070802, LOC8071502, Sobic.004G037200,
Sobic.004G019000, LOC8060579, LOC8082657, LOC8067848, LOC8062823, LOC8069958, LOC110434906, LOC8083139

Phenolics (74):
- LOC8057048 (chalcone--flavonone isomerase)
- LOC8082549 (uncharacterized LOC8082549)
- LOC8079593 (UDP-glycosyltransferase 89B1)
- LOC8066169 (phenylalanine ammonia-lyase)
- LOC8071140 (polyphenol oxidase I, chloroplastic)
- Sobic.003G021700
- LOC8064817 (chalcone synthase 1)
- LOC8059757 (trans-cinnamate 4-monooxygenase)
- LOC8070599 (flavonoid 3'-monooxygenase)
- LOC8074150 (leucoanthocyanidin dioxygenase)
- LOC8076394 (UDP-glycosyltransferase 89B2)
- Sobic.001G262400
- LOC8064815 (chalcone synthase 2)
- LOC8077870 (probable 4-coumarate--CoA ligase 5)
- LOC8062467 (phenylalanine ammonia-lyase)
- LOC8076911 (F-box/kelch-repeat protein At2g44130)
- LOC8076097 (dihydroflavonol 4-reductase)
- LOC8064818 (chalcone synthase 3)
- LOC8062265 (F-box/kelch-repeat protein At1g55270)
- LOC8065053 (F-box/kelch-repeat protein At1g80440)
- LOC8072081 (3-hydroxyisobutyryl-CoA hydrolase-like protein 5)
- LOC8067222 (acetyl-CoA carboxylase 1)
- Sobic.006G254000
- LOC8066170 (phenylalanine ammonia-lyase)
- LOC8070594 (flavonoid 3'-monooxygenase)
- LOC8072541 (flavonoid 3'-monooxygenase)
- LOC8059831 (F-box/kelch-repeat protein At1g55270)
- LOC8081542 (anthocyanidin 3-O-glucosyltransferase)
- LOC8065445 (anthocyanidin 3-O-glucosyltransferase)
- Sobic.003G384300
- LOC8074774 (phenylalanine ammonia-lyase)
- LOC110429758 (probable chalcone--flavonone isomerase 3)
- LOC8082928 (F-box/kelch-repeat protein At1g55270)
- LOC8056468 (flavonoid 3'-monooxygenase)
- LOC8082444 (cytochrome P450 93A3)
- LOC8054283 (phenylalanine ammonia-lyase)
- LOC8058452 (probable 4-coumarate--CoA ligase 4)
- LOC8054733 (polyphenol oxidase, chloroplastic)
- LOC8085720 (protein DOWNY MILDEW RESISTANCE 6)
- LOC8067646 (cytochrome P450 93A3)
- LOC8075972 (dihydroflavonol 4-reductase)
- LOC8082428 (probable 4-coumarate--CoA ligase 1)
- LOC8057594 (polyphenol oxidase I, chloroplastic)
- LOC8067652 (polyphenol oxidase, chloroplastic)
- LOC8058814 (protein DOWNY MILDEW RESISTANCE 6)
- LOC8071138 (polyphenol oxidase I, chloroplastic)
- LOC8066166 (phenylalanine ammonia-lyase)
- LOC8058203 (dihydroflavonol 4-reductase)
- LOC8071669 (F-box/kelch-repeat protein At1g80440)
- LOC8069670 (chalcone synthase 1)
- LOC8064814 (chalcone synthase 2)
- LOC8064819 (chalcone synthase 7)
- LOC8056609 (polyphenol oxidase I, chloroplastic)
- LOC8058202 (dihydroflavonol 4-reductase)
- LOC8056976 (chalcone synthase 4)
- LOC8071139 (polyphenol oxidase II, chloroplastic)
- LOC8085395 (trans-cinnamate 4-monooxygenase)
- LOC8079268 (polyphenol oxidase I, chloroplastic)
- LOC8079391 (probable 4-coumarate--CoA ligase 3)
- LOC8064816 (chalcone synthase 2)
- LOC8079588 (UDP-glycosyltransferase 89B1)
- LOC8056975 (chalcone synthase 5)
- LOC8073882 (probable 4-coumarate--CoA ligase 2)
- LOC110434686 (3-ketoacyl-CoA thiolase 2, peroxisomal-like)
- Sobic.004G200833
- LOC8057682 (protein DOWNY MILDEW RESISTANCE 6)
- LOC8059276 (3-ketoacyl-CoA thiolase 2, peroxisomal)
- LOC8064820 (chalcone synthase 6)
- LOC8066167 (phenylalanine ammonia-lyase)
- LOC8054282 (phenylalanine ammonia-lyase)
- LOC8057145 (F-box/kelch-repeat protein At2g44130)
- LOC8067789 (acetyl-CoA carboxylase 2)
- LOC8069169 (3'-N-debenzoyl-2'-deoxytaxol N-benzoyltransferase)
- LOC8067033 (UDP-glycosyltransferase 89B2)

Betaines (3):
- LOC8063819 (choline monooxygenase, chloroplastic)
- LOC8075627 (betaine aldehyde dehydrogenase 2)
- LOC8057487 (betaine aldehyde dehydrogenase 1)

MapMan bin: Secondary metabolism
Identifier: 9
Child terms with annotated genes: Secondary metabolism > terpenoids (108); Secondary metabolism > phenolics (74); Secondary metabolism > betaines (3)
